Carbohydrate-active enzymes of one genome, by CAZy family (locus or protein name [GenBank protein]).
Glycoside Hydrolases (GH) in 48 proteins; GlycosylTransferases (GT) in 35 proteins; Polysaccharide Lyases (PL) in 1 proteins; Carbohydrate Esterases (CE) in 6 proteins; Carbohydrate-Binding Modules (CBM) in 12 proteins

GH3 (2): CJO81_14270 [AXW01824.1]; CJO81_12265 [AXW01474.1]
GH5 (2): endoglucanase, partial (fragment) [ART33558.1]; CJO81_18990 [AXW02903.1]
GH6+CBM2 (1): CJO81_21265 [AXW03283.1]
GH13 (2): CJO81_19360 (TreY) [AXW02963.1]; CJO81_19390 (TreS) [AXW02968.1]
GH15 (1): CJO81_09920 [AXW01066.1]
GH18+CBM5 (1): CJO81_19565 [AXW02996.1]
GH23 (5): CJO81_03885 [AXW02608.1]; CJO81_12730 [AXW01560.1]; CJO81_18005 [AXW02808.1]; CJO81_14575 [AXW01877.1]; CJO81_06335 [AXW00412.1]
GH23+CBM50 (1): CJO81_08300 [AXW00771.1]
GH24 (5): CJO81_13180 [AXW01638.1]; CJO81_13845 [AXW01747.1]; CJO81_13545 [AXW02726.1]; CJO81_01630 [AXV99585.1]; CJO81_01255 [AXV99520.1]
GH28 (3): CJO81_22810 [AXW04311.1]; CJO81_22565 [AXW03507.1]; CJO81_09280 [AXW00949.1]
GH31 (1): CJO81_12175 [AXW01460.1]
GH32 (1): CJO81_24935 [AXW03918.1]
GH37 (1): CJO81_19575 [AXW02998.1]
GH73 (1): CJO81_19945 [AXW03064.1]
GH77 (1): CJO81_19365 (MalQ) [AXW02964.1]
GH102 (1): CJO81_03550 [AXV99914.1]
GH103 (2): CJO81_24720 [AXW03879.1]; CJO81_12950 (MltB) [AXW01599.1]
GH135 (1): CJO81_18570 [AXW02833.1]
GH166+CE21 (2): CJO81_06405 [AXW00422.1]; CJO81_01865 [AXW02575.1]
GH186 (3): CJO81_02270 [AXV99694.1]; CJO81_03385 (MdoG) [AXV99884.1]; CJO81_19500 [AXW02987.1]
GH191 (1): CJO81_06560 [AXW00453.1]
GHnc (4): CJO81_24860 [AXW03906.1]; CJO81_22605 [AXW03514.1]; CJO81_03440 [AXV99894.1]; CJO81_09405 [AXW00972.1]
GHnc+GH13 (1): CJO81_19395 [AXW02969.1]
GT1 (1): CJO81_04485 [AXW00074.1]
GT2 (11): CJO81_16095 [AXW02149.1]; CJO81_20025 [AXW04263.1]; CJO81_14695 [AXW01897.1]; CJO81_19630 (PgaC) [AXW03008.1]; CJO81_20135 [AXW03099.1]; CJO81_14690 [AXW01896.1]; CJO81_06770 [AXW00492.1]; CJO81_10670 [AXW01198.1]; CJO81_06765 [AXW00491.1]; CJO81_03380 [AXV99883.1]; CJO81_06760 [AXW00490.1]
GT4 (4): CJO81_23510 [AXW03670.1]; CJO81_23530 [AXW03674.1]; CJO81_07420 [AXW00607.1]; CJO81_06430 [AXW00427.1]
GT5 (1): CJO81_19400 [AXW02970.1]
GT9 (3): CJO81_15405 (WaaF) [AXW02026.1]; CJO81_21520 (WaaC) [AXW03327.1]; CJO81_14670 (WaaC) [AXW01892.1]
GT19 (1): CJO81_10130 [AXW01100.1]
GT20 (2): CJO81_22020 (OtsA) [AXW03413.1]; CJO81_24000 (OtsA) [AXW03760.1]
GT28 (1): CJO81_03735 (MurG) [AXV99943.1]
GT30 (1): CJO81_14665 [AXW01891.1]
GT32 (1): CJO81_20140 [AXW03100.1]
GT51 (2): CJO81_04105 (MtgA) [AXW00010.1]; CJO81_02720 [AXV99770.1]
GT83 (2): CJO81_24490 [AXW04336.1]; CJO81_10655 [AXW01195.1]
GT104 (1): CJO81_12255 [AXW01473.1]
GT119 (2): CJO81_03730 (FtsW) [AXV99942.1]; CJO81_18135 [AXW02489.1]
GT121 (1): CJO81_06755 [AXW00489.1]
GT130 (1): CJO81_10780 [AXW01218.1]
PLnc (1): CJO81_23515 [AXW03671.1]
CE4 (1): CJO81_07225 [AXW00573.1]
CE4+GH153 (1): CJO81_19625 (PgaB) [AXW03007.1]
CE8 (1): CJO81_18910 [AXW02889.1]
CE11 (1): CJO81_03770 [AXV99950.1]
CBM32 (1): CJO81_19585 [AXW03000.1]
CBM48+GH13 (3): CJO81_19370 (TreZ) [AXW02965.1]; CJO81_19375 (GlgX) [AXW02966.1]; CJO81_19385 [AXW02967.1]
CBM50 (4): CJO81_18105 [AXW02483.1]; CJO81_12220 [AXW01469.1]; CJO81_07085 [AXW00548.1]; CJO81_11260 [AXW01303.1]
CBM63 (1): CJO81_14030 [AXW01779.1]

This is Ralstonia solanacearum T60.